Organism: Cicer arietinum ICC4958
Source: Carietinum_icc4958Cyc enzyme list, placed on PMN pathways by enzyme name (computationally predicted pathway/genome database)

Reactions in order:
1. β-D-fructofuranose 6-phosphate <=> α-D-glucose 6-phosphate (EC 5.3.1.9)
   enzyme: glucose-6-phosphate isomerase, encoded by Ca_04028, Ca_04882
2. D-glucopyranose 6-phosphate <=> α-D-glucopyranose 1-phosphate (EC 5.4.2.2)
   enzyme: phosphoglucomutase, encoded by Ca_15468, Ca_28733, Ca_16903, Ca_10179, Ca_10415
3. H+ + α-D-glucopyranose 1-phosphate + ATP => ADP-α-D-glucose + diphosphate (EC 2.7.7.27)
   enzyme: glucose-1-phosphate adenylyltransferase, encoded by Ca_13557, Ca_14471, Ca_14599, Ca_07188, Ca_03166, Ca_22042, Ca_18843
4. ADP-α-D-glucose + a (1→4)-α-D-glucan => ADP + a (1→4)-α-D-glucan (EC 2.4.1.21)
   enzyme: glycogen synthase, encoded by Ca_23597, Ca_14189, Ca_01322, Ca_02220, Ca_08423, Ca_16504, Ca_04828
5. a (1→4)-α-D-glucan => a (1,6)-α-D-glucosyl-(1,4)-α-glucan (EC 2.4.1.18)
   enzyme: 1,4-alpha-glucan branching enzyme, encoded by Ca_14563, Ca_14946, Ca_07835, Ca_26808, Ca_12437
6. n (1,6)-α-D-glucosyl-(1,4)-α-glucan + n H2O => n maltooligosaccharide + n (1,6)-α-D-glucosyl-(1,4)-α-glucan (EC 3.2.1.68)
   enzyme: Isoamylase, encoded by Ca_14790, Ca_07520, Ca_15683
7. n (1,6)-α-D-glucosyl-(1,4)-α-glucan => n amylopectin (location: chloroplast stroma)
   no enzyme is linked to this step in the database
8. ADP-α-D-glucose + n (1→4)-α-D-glucan => ADP + n α-amylose (EC 2.4.1.242)
   no enzyme is linked to this step in the database
   follows step 4
9. n α-amylose => n amylopectin (EC 2.4.1.18)
   no enzyme is linked to this step in the database
10. n amylopectin + α-amylose => n starch
   no enzyme is linked to this step in the database
   follows step 8, 7

Genes (29): Ca_04028, Ca_04882, Ca_15468, Ca_28733, Ca_16903, Ca_10179, Ca_10415, Ca_13557, Ca_14471, Ca_14599, Ca_07188, Ca_03166, Ca_22042, Ca_18843, Ca_23597, Ca_14189, Ca_01322, Ca_02220, Ca_08423, Ca_16504, Ca_04828, Ca_14563, Ca_14946, Ca_07835, Ca_26808, Ca_12437, Ca_14790, Ca_07520, Ca_15683

This is the pathway starch biosynthesis

Identifier: PWY-622
Pathway class: Glycogen and Starch Biosynthesis
Part of: superpathway of sucrose and starch metabolism I (non-photosynthetic tissue)
Linked pathways: 3-phospho-D-glycerate -> Calvin-Benson-Bassham cycle; β-D-fructofuranose 6-phosphate -> Calvin-Benson-Bassham cycle; starch -> starch degradation II
Expected taxonomic range: Rhodophyta; Cyanobacteriota; Viridiplantae
Evidence in the reference record: experimental
References: PMID 10929100, 18400487, 23393426, 18815382, 11208806, 21185717, 12239416

Summary (from the reference record of this pathway):
General Background Glycogen and starch, megadalton-sized glucose polymers, are the major reservoir of readily available energy and carbon compounds in most living organisms, ranging from archaea, eubacteria and yeasts, up to higher eukaryotes including plants and animals. Only parasites seem to lack enzymes for the metabolism of these compounds [PMID 12175798]. The linkages between the glucose units in glycogen are comprised of approximately 90% α-1,4 linkages, with the remainder being α-1,6 branch glucosyl linkages. The average chain length is about 12 to 14 glucose units. T he structure of starch in higher plants differs from that of glycogen in animals and bacteria in that amylopectin, a major component of starch, has a highly organized structure designated as tandem-cluster structure, in which the structural unit clusters are tandem-linked to form amylopectin molecules. The tandem-cluster structure of amylopectin is considered to be synthesized by concerted reactions catalyzed by three classes of enzymes, i.e. starch synthase, starch branching enzyme and starch debranching enzyme, each of which is composed of multiple isozymes having different contribution to the cluster structure. In contrast, it is generally accepted that glycogen can be synthesized by a single form of glycogen synthase and glycogen branching enzyme in animals and bacteria. Glycogen and starch synthases are classified in two large and distinct famillies: the mammalian and yeast enzymes utilize UDP-α-D-glucose as the glucosyl group donor (see glycogen biosynthesis), while bacterial and plant enzymes prefer ADP-α-D-glucose (see glycogen biosynthesis I (from ADP-D-Glucose) and starch biosynthesis). It has been reported that cyanobacteria synthesize glycogen while red algae produce floridean-starch with structure that is intermediate between starch and glycogen, and that green algae accumulate amylopectin-like polysaccharides. However, some cyanobacteria have distinct α-polyglucans (which were designated as semi-amylopectin), making them a transition point between glycogen and starch biosynthesis [PMID 15695453]. About This Pathway Starch is an α-glucan. Its counter part in animals is glycogen. There are two types of starch: amylose and amylopectin. Amylose contains up to several thousand α-glucosyl units linked almost exclusively in α(1->4) linkage with very few branches of α(1->6) linkage. Amylose accounts for 30% of starch. Amylopectin, on the other hand is a much more branched molecule and contains up to several million glucosyl residues. Amylopectin accounts for 70% of starch. Starch is synthesized in plastids, including chloroplasts in photosynthetic tissues and amyloplasts in non-photosynthetic tissues such as seeds, roots, and tubers. Starch synthesized in chloroplasts of photosynthetic tissues is degraded to hexoses during the dark period. The derived hexoses are exported to the cytosol and used in sucrose synthesis. But the majority of hexoses derived from starch degradation are converted to triose phosphate which is then transported to the cytosol for sucrose synthesis. Sucrose can be readily transported to non-photosynthetic tissues to support plant growth or for starch synthesis in amyloplasts. The starch biosynthesis pathway depicted here includes both chloroplast and amyloplast pathways. The starting point for chloroplast pathway is fructose-6-phosphate, a product of photosynthetic carbon fixation. The starting point for amyloplast pathway is glucose-1-phosphate, a product of sucrose degradation. Studies from potato, pea, and maize indicate that glucose-6-phosphate, in addition to glucose-1-phosphate, can be imported into the amyloplast and can serve as the starting point for starch biosynthesis [PMID 10929100].
